EMBL GEMs Hymenobacter daecheongensis DSM 21074: Nucleotide Metabolism
Organism: Hymenobacter daecheongensis DSM 21074
3 reactions and 3 genes.
The model file names no subsystems; reactions are grouped by the subsystem or pathway that their identifiers have in BiGG, VMH, KEGG or MetaCyc, so a group may be only a fragment of its pathway.

1. Adenylate kinase (Inorganic triphosphate) (ADK2), EC 2.7.4.3
   AMP + Inorganic triphosphate <=> ADP + Diphosphate  (cytosol)
   Genes: WP_073109050.1

2. CTP synthase  NH3 (CTPS1), EC 6.3.4.2
   ATP + Ammonium + UTP => ADP + CTP + 2 H+ + Phosphate  (cytosol)
   Genes: WP_073106097.1

3. 5-Methylcytosine aminohydrolase (MCSNAH), EC 3.5.4.1
   H+ + H2O + 5-Methylcytosine <=> Ammonium + Thymine  (cytosol)
   Genes: WP_073112651.1